# Multi-process regulation > phosphatidylinositol and inositol phosphate system > degradation > phosphatidylinositol phospholipase C (PI-PLC)

Organism: Salvia bowleyana
Source: MapMan bin assignment (PLAZA 5.0)

Genes assigned to this bin (7):
- SalBow6G0456
- SalBow4G0393
- SalBow6G1071
- SalBow2G0597
- SalBow6G3541
- SalBow6G6592
- SalBow6G3464

Identifier: 27.5.2.8
Parent bin: Multi-process regulation > phosphatidylinositol and inositol phosphate system > degradation
